Myo-inositol biosynthesis in Gossypium darwinii

Class: Polyol metabolism. Proteins placed by automatic annotation (unreviewed entries).

Sub-pathway: myo-inositol from D-glucose 6-phosphate
Step 1 of 2: inositol-3-phosphate synthase (EC 5.5.1.4). Genes: ES288_1Z032900v1 (A0A5C7IZI6), ES288_D11G253200v1 (A0A5D2AQL7), ES288_A11G227500v1 (A0A5D2EN46), ES288_A02G160700v1 (A0A5D2HEU6)
  D-glucose 6-phosphate = 1D-myo-inositol 3-phosphate [RHEA:10716]
Step 2 of 2: inositol-phosphate phosphatase (EC 3.1.3.25). Genes: ES288_D10G009300v1 (A0A5D2ATW5), ES288_D05G158200v1 (A0A5D2CFZ9), ES288_D05G158100v1 (A0A5D2CG00), ES288_D05G194000v1 (A0A5D2CHE6), ES288_A10G009900v1 (A0A5D2ETS3), ES288_A05G154700v1 (A0A5D2GFP1), ES288_A05G154600v1 (A0A5D2GFR5), ES288_A05G186500v1 (A0A5D2GGW7)
  a myo-inositol phosphate + H2O = myo-inositol + phosphate [RHEA:24056]
